Cell Envelope Biosynthesis in Alkalibacillus haloalkaliphilus C5
Subsystem of EMBL GEMs Alkalibacillus haloalkaliphilus C5, a genome-scale metabolic model of Alkalibacillus haloalkaliphilus C5. It holds 59 reactions and 30 genes.
The model file names no subsystems; reactions are grouped by the subsystem or pathway that their identifiers have in BiGG, VMH, KEGG or MetaCyc, so a group may be only a fragment of its pathway.

reaction | equation | compartment | EC | gene rule | PMID
ALAALAr: D-alanine-D-alanine ligase (reversible) | 2 D-Alanine + ATP <-> ADP + D-Alanyl-D-alanine + H+ + Phosphate | cytosol | 6.3.2.4 | WP_017184940.1 | -
UGMDDS: UDP-N-acetylmuramoyl-L-alanyl-D-glutamyl-meso-2,6-diaminopimeloyl-D-alanyl-D-alanine synthetase | D-Alanyl-D-alanine + ATP + UDP-N-acetylmuramoyl-L-alanyl-D-gamma-glutamyl-meso-2,6-diaminopimelate -> ADP + H+ + Phosphate + UDP-N-acetylmuramoyl-L-alanyl-D-glutamyl-meso-2,6-diaminopimeloyl-D-alanyl-D-alanine | cytosol | 6.3.2.10 | WP_017186034.1 | -
PAPPT3: Phospho-N-acetylmuramoyl-pentapeptide-transferase (meso-2,6-diaminopimelate) | Undecaprenyl phosphate + UDP-N-acetylmuramoyl-L-alanyl-D-glutamyl-meso-2,6-diaminopimeloyl-D-alanyl-D-alanine -> Undecaprenyl-diphospho-N-acetylmuramoyl-L-alanyl-D-glutamyl-meso-2,6-diaminopimeloyl-D-alanyl-D-alanine + UMP | cytosol | 2.7.8.13 | WP_017186035.1 | -
UAGPT3: UDP-N-acetylglucosamine-N-acetylmuramyl-(pentapeptide)pyrophosphoryl-undecaprenol N-acetylglucosamine transferase | UDP-N-acetyl-D-glucosamine + Undecaprenyl-diphospho-N-acetylmuramoyl-L-alanyl-D-glutamyl-meso-2,6-diaminopimeloyl-D-alanyl-D-alanine -> H+ + Undecaprenyl-diphospho-N-acetylmuramoyl-(N-acetylglucosamine)-L-ala-D-glu-meso-2,6-diaminopimeloyl-D-ala-D-ala + UDP | cytosol | 2.4.1.227 | WP_017186046.1 or WP_017186871.1 | -
FACOAL100t2pp: Fatty-acid-CoA ligase (decanoate transport via vectoral Co-A coupling) | ATP [cytosol] + CoA [cytosol] + Decanoate (n-C10:0) [periplasm] + H+ [periplasm] -> AMP [cytosol] + Decanoyl-CoA (n-C10:0CoA) [cytosol] + H+ [cytosol] + Diphosphate [cytosol] | several | - | WP_017185714.1 | -
FACOAL120t2pp: Fatty-acid-CoA ligase (dodecanoate transport via vectoral Co-A coupling) | ATP [cytosol] + CoA [cytosol] + Dodecanoate (n-C12:0) [periplasm] + H+ [periplasm] -> AMP [cytosol] + Dodecanoyl-CoA (n-C12:0CoA) [cytosol] + H+ [cytosol] + Diphosphate [cytosol] | several | - | WP_017185714.1 | -
FACOAE120: Fatty-acid-CoA thioesterase (dodecanoate) | Dodecanoyl-CoA (n-C12:0CoA) + H2O -> CoA + Dodecanoate (n-C12:0) + H+ | cytosol | 3.1.2.2 | - | -
AACPS7: Acyl-[acyl-carrier-protein] synthetase  (n-C12:0) | Acyl carrier protein + ATP + Dodecanoate (n-C12:0) -> AMP + Dodecanoyl-ACP (n-C12:0ACP) + Diphosphate | cytosol | 6.2.1. | WP_017186962.1 | -
FACOAL140t2pp: Fatty-acid-CoA ligase (tetradecanoate transport via vectoral Co-A coupling) | ATP [cytosol] + CoA [cytosol] + H+ [periplasm] + Tetradecanoate (n-C14:0) [periplasm] -> AMP [cytosol] + H+ [cytosol] + Diphosphate [cytosol] + Tetradecanoyl-CoA (n-C14:0CoA) [cytosol] | several | - | WP_017185714.1 | -
FACOAE140: Fatty-acid-CoA thioesterase (tetradecanoate) | H2O + Tetradecanoyl-CoA (n-C14:0CoA) -> CoA + H+ + Tetradecanoate (n-C14:0) | cytosol | 3.1.2.2 | WP_017186550.1 | -
AACPS1: Acyl-[acyl-carrier-protein] synthetase (n-C14:0) | Acyl carrier protein + ATP + Tetradecanoate (n-C14:0) -> AMP + Myristoyl-ACP (n-C14:0ACP) + Diphosphate | cytosol | 6.2.1.20 | WP_017186962.1 | -
FACOAL141t2pp: Fatty-acid-CoA ligase (tetradecenoate transport via vectoral Co-A coupling) | ATP [cytosol] + CoA [cytosol] + H+ [periplasm] + Tetradecenoate (n-C14:1) [periplasm] -> AMP [cytosol] + H+ [cytosol] + Diphosphate [cytosol] + Tetradecenoyl-CoA (n-C14:1CoA) [cytosol] | several | - | WP_017185714.1 | -
FACOAE141: Fatty-acid-CoA thioesterase (tetradecenoate) | H2O + Tetradecenoyl-CoA (n-C14:1CoA) -> CoA + H+ + Tetradecenoate (n-C14:1) | cytosol | - | - | -
AACPS2: Acyl-[acyl-carrier-protein] synthetase  (n-C14:1) | Acyl carrier protein + ATP + Tetradecenoate (n-C14:1) -> AMP + Diphosphate + Cis-tetradec-7-enoyl-[acyl-carrier protein] (n-C14:1) | cytosol | 6.2.1.20 | WP_017186962.1 | -
FACOAL160t2pp: Fatty-acid-CoA ligase (hexadecanoate transport via vectoral Co-A coupling) | ATP [cytosol] + CoA [cytosol] + H+ [periplasm] + Hexadecanoate (n-C16:0) [periplasm] -> AMP [cytosol] + H+ [cytosol] + Palmitoyl-CoA (n-C16:0CoA) [cytosol] + Diphosphate [cytosol] | several | - | WP_017185714.1 | -
FACOAE160: Fatty-acid-CoA thioesterase (hexadecanoate) | H2O + Palmitoyl-CoA (n-C16:0CoA) -> CoA + H+ + Hexadecanoate (n-C16:0) | cytosol | 3.1.2.22 | WP_017186550.1 | -
AACPS3: Acyl-[acyl-carrier-protein] synthetase  (n-C16:0) | Acyl carrier protein + ATP + Hexadecanoate (n-C16:0) -> AMP + Palmitoyl-ACP (n-C16:0ACP) + Diphosphate | cytosol | 6.2.1.20 | WP_017186962.1 | -
3OAS180: 3-oxoacyl-[acyl-carrier-protein] synthase (n-C18:0) | H+ + Malonyl-[acyl-carrier protein] + Palmitoyl-ACP (n-C16:0ACP) -> 3-Oxooctadecanoyl-[acyl-carrier protein] + Acyl carrier protein + CO2 | cytosol | 2.3.1.41 | - | -
3OAR180: 3-oxoacyl-[acyl-carrier-protein] reductase (n-C18:0) | 3-Oxooctadecanoyl-[acyl-carrier protein] + H+ + NADPH <-> (R)-3-Hydroxyoctadecanoyl-[acyl-carrier protein] + NADP+ | cytosol | 1.1.1.100 | WP_017185518.1 or WP_017186063.1 or WP_083834251.1 | -
3HAD180: 3-hydroxyacyl-[acyl-carrier-protein] dehydratase (n-C18:0) | (R)-3-Hydroxyoctadecanoyl-[acyl-carrier protein] -> H2O + Trans-octadec-2-enoyl-[acyl-carrier protein] | cytosol | 4.2.1.61 | - | -
EAR180x: Enoyl-[acyl-carrier-protein] reductase (NADH) (n-C18:0) | H+ + NADH + Trans-octadec-2-enoyl-[acyl-carrier protein] -> NAD+ + Octadecanoyl-ACP (n-C18:0ACP) | cytosol | 1.3.1.9 | WP_017185608.1 | -
AACPS4: Acyl-[acyl-carrier-protein] synthetase  (n-C16:1) | Acyl carrier protein + ATP + Hexadecenoate (n-C16:1) -> AMP + Cis-hexadec-9-enoyl-[acyl-carrier protein] (n-C16:1) + Diphosphate | cytosol | - | WP_017186962.1 | -
AACPS5: Acyl-[acyl-carrier-protein] synthetase  (n-C18:1) | Acyl carrier protein + ATP + Octadecenoate (n-C18:1) -> AMP + Cis-octadec-11-enoyl-[acyl-carrier protein] (n-C18:1) + Diphosphate | cytosol | - | WP_017186962.1 | -
AACPS6: Acyl-[acyl-carrier-protein] synthetase  (n-C18:0) | Acyl carrier protein + ATP + Octadecanoate (n-C18:0) -> AMP + Octadecanoyl-ACP (n-C18:0ACP) + Diphosphate | cytosol | 6.2.1.20 | WP_017186962.1 | -
AACPS9: Acyl-[acyl-carrier-protein] synthetase  (n-C8:0) | Acyl carrier protein + ATP + Octanoate (n-C8:0) -> AMP + Octanoyl-ACP (n-C8:0ACP) + Diphosphate | cytosol | 6.2.1. | WP_017186962.1 | -
FACOAL161t2pp: Fatty-acid-CoA ligase (hexadecenoate transport via vectoral Co-A coupling) | ATP [cytosol] + CoA [cytosol] + H+ [periplasm] + Hexadecenoate (n-C16:1) [periplasm] -> AMP [cytosol] + H+ [cytosol] + Hexadecenoyl-CoA (n-C16:1CoA) [cytosol] + Diphosphate [cytosol] | several | - | WP_017185714.1 | -
FACOAE161: Fatty-acid-CoA thioesterase (hexadecenoate) | H2O + Hexadecenoyl-CoA (n-C16:1CoA) -> CoA + H+ + Hexadecenoate (n-C16:1) | cytosol | - | WP_017186550.1 | -
FACOAL180t2pp: Fatty-acid-CoA ligase (octadecanoate transport via vectoral Co-A coupling) | ATP [cytosol] + CoA [cytosol] + H+ [periplasm] + Octadecanoate (n-C18:0) [periplasm] -> AMP [cytosol] + H+ [cytosol] + Diphosphate [cytosol] + Stearoyl-CoA (n-C18:0CoA) [cytosol] | several | - | WP_017185714.1 | -
FACOAL181t2pp: Fatty-acid-CoA ligase (octadecenoate transport via vectoral Co-A coupling) | ATP [cytosol] + CoA [cytosol] + H+ [periplasm] + Octadecenoate (n-C18:1) [periplasm] -> AMP [cytosol] + H+ [cytosol] + Octadecenoyl-CoA (n-C18:1CoA) [cytosol] + Diphosphate [cytosol] | several | - | WP_017185714.1 | -
FACOAL60t2pp: Fatty-acid-CoA ligase (hexanoate transport via vectoral Co-A coupling) | ATP [cytosol] + CoA [cytosol] + H+ [periplasm] + Hexanoate (n-C6:0) [periplasm] -> AMP [cytosol] + H+ [cytosol] + Hexanoyl-CoA (n-C6:0CoA) [cytosol] + Diphosphate [cytosol] | several | - | WP_017185714.1 | -
FACOAL80t2pp: Fatty-acid-CoA ligase (octanoate transport via vectoral Co-A coupling) | ATP [cytosol] + CoA [cytosol] + H+ [periplasm] + Octanoate (n-C8:0) [periplasm] -> AMP [cytosol] + H+ [cytosol] + Octanoyl-CoA (n-C8:0CoA) [cytosol] + Diphosphate [cytosol] | several | - | WP_017185714.1 | -
FACOAE80: Fatty-acid-CoA thioesterase (octanoate) | H2O + Octanoyl-CoA (n-C8:0CoA) -> CoA + H+ + Octanoate (n-C8:0) | cytosol | - | - | -
G1PACT: Glucosamine-1-phosphate N-acetyltransferase | Acetyl-CoA + D-Glucosamine 1-phosphate -> N-Acetyl-D-glucosamine 1-phosphate + CoA + H+ | cytosol | 2.3.1.157 | WP_017186525.1 | -
UAGDP: UDP-N-acetylglucosamine diphosphorylase | N-Acetyl-D-glucosamine 1-phosphate + H+ + UTP -> Diphosphate + UDP-N-acetyl-D-glucosamine | cytosol | 2.7.7.23 | WP_017186525.1 | -
UAGCVT: UDP-N-acetylglucosamine 1-carboxyvinyltransferase | Phosphoenolpyruvate + UDP-N-acetyl-D-glucosamine -> Phosphate + UDP-N-acetyl-3-O-(1-carboxyvinyl)-D-glucosamine | cytosol | 2.5.1.7 | WP_017186212.1 or WP_083834334.1 | -
UAPGR: UDP-N-acetylenolpyruvoylglucosamine reductase | H+ + NADPH + UDP-N-acetyl-3-O-(1-carboxyvinyl)-D-glucosamine -> NADP+ + UDP-N-acetylmuramate | cytosol | 1.3.1.98 | WP_017185073.1 | -
UAMAS: UDP-N-acetylmuramoyl-L-alanine synthetase | L-Alanine + ATP + UDP-N-acetylmuramate -> ADP + H+ + Phosphate + UDP-N-acetylmuramoyl-L-alanine | cytosol | 6.3.2.8 | - | -
UAMAGS: UDP-N-acetylmuramoyl-L-alanyl-D-glutamate synthetase | ATP + D-Glutamate + UDP-N-acetylmuramoyl-L-alanine -> ADP + H+ + Phosphate + UDP-N-acetylmuramoyl-L-alanyl-D-glutamate | cytosol | 6.3.2.9 | WP_017186036.1 | -
UAAGDS: UDP-N-acetylmuramoyl-L-alanyl-D-glutamyl-meso-2,6-diaminopimelate synthetase | Meso-2,6-Diaminoheptanedioate + ATP + UDP-N-acetylmuramoyl-L-alanyl-D-glutamate -> ADP + H+ + Phosphate + UDP-N-acetylmuramoyl-L-alanyl-D-gamma-glutamyl-meso-2,6-diaminopimelate | cytosol | 6.3.2.13 | WP_017186033.1 or WP_050980513.1 | -
GALUi: UTP-glucose-1-phosphate uridylyltransferase (irreversible) | D-Glucose 1-phosphate + H+ + UTP -> Diphosphate + UDPglucose | cytosol | 2.7.7.9 | WP_017185337.1 | -
UDPGD: UDPglucose 6-dehydrogenase | H2O + 2 NAD+ + UDPglucose -> 3 H+ + 2 NADH + UDP-D-glucuronate | cytosol | 1.1.1.22 | WP_017185335.1 or WP_083834302.1 | -
GF6PTA: Glutamine-fructose-6-phosphate transaminase | D-Fructose 6-phosphate + L-Glutamine -> D-Glucosamine 6-phosphate + L-Glutamate | cytosol | 2.6.1.16 | WP_017185926.1 | -
PGAMT: Phosphoglucosamine mutase | D-Glucosamine 1-phosphate <-> D-Glucosamine 6-phosphate | cytosol | 5.4.2.10 | - | -
GLUR: Glutamate racemase | D-Glutamate <-> L-Glutamate | cytosol | 5.1.1.3 | WP_017186318.1 | -
MDDCP5ex: Murein D,D-carboxypeptidase (murein5p3p) (periplasm) | H2O + Two linked disacharide pentapeptide and tripeptide murein units (uncrosslinked, middle of chain) -> D-Alanine + Two linked disacharide tetrapeptide and tripeptide murein units (uncrosslinked, middle of chain) | extracellular space | 3.4.16.4 | WP_040402141.1 or WP_083834205.1 | -
MI1PP: Myo-inositol 1-phosphatase | H2O + 1D-myo-Inositol 1-phosphate -> Myo-Inositol + Phosphate | cytosol | 3.1.3.25 | WP_017186023.1 | -
MPTGex: Murein polymerizing transglycosylase | 2 Undecaprenyl-diphospho-N-acetylmuramoyl-(N-acetylglucosamine)-L-ala-D-glu-meso-2,6-diaminopimeloyl-D-ala-D-ala -> 2 H+ + Two linked disacharide pentapeptide murein units (uncrosslinked, middle of chain) + 2 Undecaprenyl diphosphate | extracellular space | - | WP_050980535.1 | -
MCTP1Aex: Murein crosslinking transpeptidase 1A:(A2pm->D-ala) (periplasm) | Two linked disacharide pentapeptide murein units (uncrosslinked, middle of chain) -> D-Alanine + Two disacharide linked murein units, pentapeptide crosslinked tetrapeptide (A2pm->D-ala) (middle of chain) | extracellular space | - | WP_050980535.1 | -
MDDCP1ex: Murein D,D-carboxypeptidase (murein5px4p) (periplasm) | H2O + Two disacharide linked murein units, pentapeptide crosslinked tetrapeptide (A2pm->D-ala) (middle of chain) -> D-Alanine + Two disacharide linked murein units, tetrapeptide corsslinked tetrapeptide (A2pm->D-ala) (middle of chain) | extracellular space | 3.4.16.4 | WP_040402141.1 or WP_083834205.1 | -
MCTP1Bex: Murein crosslinking transpeptidase 1B:(A2pm->A2pm) (periplasm) | Two linked disacharide pentapeptide murein units (uncrosslinked, middle of chain) -> D-Alanyl-D-alanine + Two disacharide linked murein units, pentapeptide corsslinked tripeptide (A2pm->A2pm) (middle of chain) | extracellular space | - | WP_050980535.1 | -
MDDCP3ex: Murein D,D-carboxypeptidase (murein5p5p) (periplasm) | H2O + Two linked disacharide pentapeptide murein units (uncrosslinked, middle of chain) -> D-Alanine + Two linked disacharide pentapeptide and tetrapeptide murein units (uncrosslinked, middle of chain) | extracellular space | 3.4.16.4 | WP_040402141.1 or WP_083834205.1 | -
MDDCP4ex: Murein D,D-carboxypeptidase (murein5p4p) (periplasm) | H2O + Two linked disacharide pentapeptide and tetrapeptide murein units (uncrosslinked, middle of chain) -> D-Alanine + Two linked disacharide tetrapeptide murein units (uncrosslinked, middle of chain) | extracellular space | 3.4.16.4 | WP_040402141.1 or WP_083834205.1 | -
MPTG2ex: Murein polymerizing transglycosylase 2 (three linked units) | Two linked disacharide pentapeptide murein units (uncrosslinked, middle of chain) + Undecaprenyl-diphospho-N-acetylmuramoyl-(N-acetylglucosamine)-L-ala-D-glu-meso-2,6-diaminopimeloyl-D-ala-D-ala -> H+ + Three linked disacharide pentapeptide murein units (uncrosslinked, middle of chain) + Undecaprenyl diphosphate | extracellular space | - | WP_050980535.1 | -
MCTP2Aex: Murein crosslinking transpeptidase 1A:(A2pm->D-ala) (periplasm) | Three linked disacharide pentapeptide murein units (uncrosslinked, middle of chain) -> 2 D-Alanine + Three disacharide linked murein units (pentapeptide crosslinked tetrapeptide (A2pm->D-ala) tetrapeptide corsslinked tetrapeptide (A2pm->D-ala)) (middle of chain) | extracellular space | - | WP_050980535.1 | -
MDDCP2ex: Murein D,D-carboxypeptidase (murein5px4px4p) (periplasm) | H2O + Three disacharide linked murein units (pentapeptide crosslinked tetrapeptide (A2pm->D-ala) tetrapeptide corsslinked tetrapeptide (A2pm->D-ala)) (middle of chain) -> D-Alanine + Three disacharide linked murein units (tetrapeptide crosslinked tetrapeptide (A2pm->D-ala) & tetrapeptide corsslinked tetrapeptide (A2pm->D-ala)) (middle of chain) | extracellular space | 3.4.16.4 | WP_040402141.1 or WP_083834205.1 | -
UDCPDPex: Undecaprenyl-diphosphatase (periplasm) | H2O + Undecaprenyl diphosphate -> H+ + Phosphate + Undecaprenyl phosphate | extracellular space | - | WP_029424958.1 | -
UDCPDP: Undecaprenyl-diphosphatase | H2O + Undecaprenyl diphosphate -> H+ + Phosphate + Undecaprenyl phosphate | cytosol | - | WP_029424958.1 | -
GDPMNP: GDP-mannose phyrophosphatase | GDP-D-mannose + H2O -> GMP + 2 H+ + D-Mannose 1-phosphate | cytosol | 3.6.1.21 | - | -
MAN1PT2: Mannose-1-phosphate guanylyltransferase (GDP) | GDP + H+ + D-Mannose 1-phosphate -> GDP-D-mannose + Phosphate | cytosol | 2.7.7.22 | WP_083834267.1 | -

Genes: WP_017185518.1, WP_017186063.1, WP_083834251.1, WP_017186962.1, WP_017184940.1, WP_017185608.1, WP_017186550.1, WP_017185714.1, WP_017186525.1, WP_017185337.1, WP_017185926.1, WP_017186318.1, WP_083834267.1, WP_050980535.1, WP_040402141.1, WP_083834205.1, WP_017186023.1, WP_017186035.1, WP_017186033.1, WP_050980513.1, WP_017186212.1, WP_083834334.1, WP_017186046.1, WP_017186871.1, WP_017186036.1, WP_017185073.1, WP_029424958.1, WP_017185335.1, WP_083834302.1, WP_017186034.1